Organism: Cucumis sativus
Source: MapMan bin assignment (MapMan store resource 536)

Genes assigned to this bin (1):
- csav3_4g031470

MapMan bin: Vesicle trafficking > multi-pathway trafficking regulation > clathrin coated vesicle (CCV) machinery > TPLATE cargo co-adaptor complex > component TASH3
Identifier: 22.5.1.7.5
Parent bin: Vesicle trafficking > multi-pathway trafficking regulation > clathrin coated vesicle (CCV) machinery > TPLATE cargo co-adaptor complex
